D-Glutamine and D-glutamate metabolism in Picrophilus torridus (strain ATCC 700027 / DSM 9790 / JCM 10055 / NBRC 100828)
Subsystem of Path2Models BMID000000141080, a genome-scale metabolic model of Picrophilus torridus (strain ATCC 700027 / DSM 9790 / JCM 10055 / NBRC 100828). It holds 3 reactions and 3 genes.
The model assigns no subsystems; reactions are grouped by the KEGG pathway of their KEGG reaction, so a group may be only a fragment of its pathway. Arrows are two-way because the pipeline did not curate directions.

reaction | equation | compartment | EC | gene rule | PMID
L-Glutamine amidohydrolase | H2O + L-glutamine zwitterion <=> NH4(+) + L-glutamate | intracellular | 1.4.1.13, 1.4.7.1, 3.5.1.2, 3.5.1.38, 4.3.3.6, 6.3.5.4, 6.3.5.5 | PTO0533 | -
L-glutamate:NAD+ oxidoreductase (deaminating) | H2O + NAD(+) + L-glutamate <=> H(+) + NADH(2-) + NH4(+) + 2-oxoglutarate | intracellular | 1.4.1.2, 1.4.1.3, 1.4.1.4 | PTO1315 or PTO1109 | -
L-Glutamate:NADP+ oxidoreductase (deaminating) | H2O + NADP(+) + L-glutamate <=> H(+) + NH4(+) + 2-oxoglutarate + NADPH | intracellular | 1.4.1.13, 1.4.1.2, 1.4.1.3, 1.4.1.4 | PTO1315 or PTO1109 | -